A KEGG organism pathway
Organism: Coccidioides posadasii (Eukaryotes > Fungi > Ascomycetes > Eurotiomycetes)
Genes are placed on KEGG's reference pathway by orthology. The organism may not use every step.

Reactions:
- Selenate => Adenylyl selenate. ATP + Selenate <=> Diphosphate + Adenylyl selenate (R04929, EC 2.7.7.4). Catalysed by sulfate adenylyltransferase: CPC735_057640.
- Se-Methyl-L-selenocysteine => Methaneselenol. Se-Methyl-L-selenocysteine + H2O <=> Pyruvate + Ammonia + Methaneselenol (R09366, EC 4.4.1.1). Catalysed by cystathionine gamma-lyase: CPC735_038820.
- L-Selenocysteine => L-Selenocystathionine. O-Phosphorylhomoserine + L-Selenocysteine <=> L-Selenocystathionine + Orthophosphate (R04944, EC 2.5.1.48). Catalysed by cystathionine gamma-synthase: CPC735_009930, CPC735_044800.
- L-Selenocystathionine => Selenohomocysteine. L-Selenocystathionine + H2O <=> Selenohomocysteine + Ammonia + Pyruvate (R04941, EC 4.4.1.13). Catalysed by cysteine-S-conjugate beta-lyase: CPC735_062760.
- Selenohomocysteine => L-Selenomethionine. Selenohomocysteine + 5-Methyltetrahydropteroyltri-L-glutamate <=> L-Selenomethionine + Tetrahydropteroyltri-L-glutamate (R09365, EC 2.1.1.14). Catalysed by 5-methyltetrahydropteroyltriglutamate--homocysteine methyltransferase: CPC735_003340.
- L-Selenomethionine => Methaneselenol. L-Selenomethionine + H2O <=> Methaneselenol + Ammonia + 2-Oxobutanoate (R04770, EC 4.4.1.1). Catalysed by cystathionine gamma-lyase: CPC735_038820.
- L-Selenomethionine => Selenomethionyl-tRNA(Met). ATP + L-Selenomethionine + tRNA(Met) <=> AMP + Diphosphate + Selenomethionyl-tRNA(Met) (R04773, EC 6.1.1.10). Catalysed by methionyl-tRNA synthetase: CPC735_035050, CPC735_019420.
- L-Selenocysteine => L-Selenocystathionine. O-Succinyl-L-homoserine + L-Selenocysteine <=> L-Selenocystathionine + Succinate (R04946, EC 2.5.1.48). Catalysed by cystathionine gamma-synthase: CPC735_009930, CPC735_044800.
- Selenite => Hydrogen selenide. Hydrogen selenide + 3 NADP+ + 3 H2O <=> Selenite + 3 NADPH + 5 H+ (R03596, EC 1.8.1.9). Catalysed by thioredoxin reductase (NADPH): CPC735_056280.
- Methylselenic acid => Methaneselenol. 2 NADPH + 2 H+ + Methylselenic acid <=> 2 NADP+ + 2 H2O + Methaneselenol (R09372, EC 1.8.1.9). Catalysed by thioredoxin reductase (NADPH): CPC735_056280.

This pathway is Selenocompound metabolism - Coccidioides posadasii.
KEGG pathway cpw00450
Class: Metabolism > Metabolism of other amino acids
